Organism: Phascolarctobacterium succinatutens YIT 12067
Category: Metabolite Pathway / Metabolic
Propagated by homology from SMP0002040

## Proteins
3-oxoacyl-[acyl-carrier-protein] reductase; Nicotinamidase

## Genes in the diagram
HMPREF9443_01204, fabG, HMPREF9443_00288, HMPREF9443_00028, HMPREF9443_02178, HMPREF9443_00046

## Compounds and other labels in the diagram
2-Aminoacrylic acid; 3-Aminoacrylate; Ammonium; an unknown oxidized electron acceptor; an unknown reduced electron acceptor; Carbamic acid; Carbon dioxide; Flavin Mononucleotide; FMNH2; Hydrogen Ion; Hydroxypropionic acid; Malonic semialdehyde; NADP; NADPH; Oxygen; Peroxyaminoacrylate; Uracil; Water

## Summary
Uracil is a pyrimidine nucleobase found in RNA, and can be used as a source of nitrogen for E. coli. There are at least three pathways through which uracil is degraded. This one begins with uracil, which originates from purine degradation. The putative monooxygenase enzyme rutA catalyzes the breakdown of uracil into peroxyaminoacrylate, using FMNH2 as a cofactor. Peroxyaminoacrylate is then broken down into both carbamic acid and 3-aminoacrylate following the addition of a water molecule by the putative isochorismatase family protein rutB. Carbamic acid can then spontaneously, with the addition of a hydrogen ion, split into an ammonium ion and a molecule of carbon dioxide. 3-aminoacrylate, on the other hand, is catalyzed by the UPF0076 protein rutC to form 2-aminoacrylic acid. This compound enters into a reaction catalyzed by protein rutD, which adds a water molecule and hydrogen ion and forms malonic semialdehyde with ammonium being a byproduct. Finally, the putative NADH dehydrogenase/NAD(P)H nitroreductase rutE complex converts malonic semialdehyde into hydroxypropionic acid, which is then used to form other necessary chemicals. The ammonium ions produced will be the important source of nitrogen for the bacteria.

Pathway: Uracil Degradation III (SMP0645695, PW686040)